Organism: Bacillus zhangzhouensis. Proteins placed by automatic annotation (unreviewed entries).

Sub-pathway: 5-amino-6-(D-ribitylamino)uracil from GTP
Step 1 of 4: GTP cyclohydrolase II (EC 3.5.4.25). Genes: BA70_02900 (A0A081LAE9), BA70_16665 (A0A081LC77)
  GTP + 4 H2O = 2,5-diamino-6-hydroxy-4-(5-phosphoribosylamino)-pyrimidine + formate + 2 phosphate + 3 H(+) [RHEA:23704]
Step 2 of 4: diaminohydroxyphosphoribosylaminopyrimidine deaminase (EC 3.5.4.26); 5-amino-6-(5-phosphoribosylamino)uracil reductase (EC 1.1.1.193). Genes: BA70_02895 (A0A081LAE8), BA70_16650 (A0A081LC74)
  2,5-diamino-6-hydroxy-4-(5-phosphoribosylamino)-pyrimidine + H2O + H(+) = 5-amino-6-(5-phospho-D-ribosylamino)uracil + NH4(+) [RHEA:21868]
  5-amino-6-(5-phospho-D-ribitylamino)uracil + NADP(+) = 5-amino-6-(5-phospho-D-ribosylamino)uracil + NADPH + H(+) [RHEA:17845]

Sub-pathway: riboflavin from 2-hydroxy-3-oxobutyl phosphate and 5-amino-6-(D-ribitylamino)uracil
Step 1 of 2: 6,7-dimethyl-8-ribityllumazine synthase (EC 2.5.1.78). Genes: ribH (BA70_13115, A0A081LDE2)
  (2S)-2-hydroxy-3-oxobutyl phosphate + 5-amino-6-(D-ribitylamino)uracil = 6,7-dimethyl-8-(1-D-ribityl)lumazine + phosphate + 2 H2O + H(+) [RHEA:26152]

Pathway: riboflavin biosynthesis (cofactor biosynthesis) in Bacillus zhangzhouensis.
